Membrane Lipid Metabolism in Kushneria aurantia DSM 21353
Subsystem of EMBL GEMs Kushneria aurantia DSM 21353, a genome-scale metabolic model of Kushneria aurantia DSM 21353. It holds 36 reactions and 15 genes.
The model file names no subsystems; reactions are grouped by the subsystem or pathway that their identifiers have in BiGG, VMH, KEGG or MetaCyc, so a group may be only a fragment of its pathway.

- Decanoyl-CoA (n-C10:0CoA) + FAD ⇌ Trans-Dec-2-enoyl-CoA + FADH2 in the cytosol. Acyl-CoA dehydrogenase (decanoyl-CoA) (EC 1.3.99.3), no gene assigned.
- Tetradecenoyl-CoA (n-C14:1CoA) ⇌ Trans-Tetradec-2-enoyl-CoA in the cytosol. 3-cis-2-trans-enoyl-CoA isomerase (EC 5.3.3.8), encoded by WP_019952002.1.
- (S)-3-Hydroxytetradecanoyl-CoA ⇌ H2O + Trans-Tetradec-2-enoyl-CoA in the cytosol. 3-hydroxyacyl-CoA dehydratase (3-hydroxytetradecanoyl-CoA) (EC 4.2.1.74), no gene assigned.
- Hexadecenoyl-CoA (n-C16:1CoA) ⇌ Trans-Hexadec-2-enoyl-CoA in the cytosol. 3-cis-2-trans-enoyl-CoA isomerase (EC 5.3.3.8), encoded by WP_019952002.1.
- FAD + Palmitoyl-CoA (n-C16:0CoA) ⇌ FADH2 + Trans-Hexadec-2-enoyl-CoA in the cytosol. Acyl-CoA dehydrogenase (hexadecanoyl-CoA) (EC 1.3.99.3), no gene assigned.
- Octadecenoyl-CoA (n-C18:1CoA) ⇌ Trans-Octadec-2-enoyl-CoA in the cytosol. 3-cis-2-trans-enoyl-CoA isomerase (EC 5.3.3.8), encoded by WP_019952002.1.
- (S)-3-Hydroxyoctadecanoyl-CoA ⇌ H2O + Trans-Octadec-2-enoyl-CoA in the cytosol. 3-hydroxyacyl-CoA dehydratase (3-hydroxyoctadecanoyl-CoA) (EC 4.2.1.134), no gene assigned.
- 2 Acetyl-CoA ⇌ Acetoacetyl-CoA + CoA in the cytosol. Acetyl-CoA C-acetyltransferase (EC 2.3.1.9), encoded by WP_019951146.1.
- Acetoacetyl-CoA + H+ + NADH ⇌ (S)-3-Hydroxybutanoyl-CoA + NAD+ in the cytosol. 3-hydroxyacyl-CoA dehydrogenase (acetoacetyl-CoA) (EC 1.1.1.35), encoded by WP_019950484.1.
- (S)-3-Hydroxybutanoyl-CoA ⇌ Crotonoyl-CoA + H2O in the cytosol. 3-hydroxyacyl-CoA dehydratase (3-hydroxybutanoyl-CoA) (EC 4.2.1.55), no gene assigned.
- (S)-3-Hydroxybutanoyl-CoA + NAD+ → Acetoacetyl-CoA + H+ + NADH in the cytosol. 3-hydroxyacyl-CoA dehydrogenase (acetoacetyl-CoA) (EC 1.1.1.35), encoded by WP_019952002.1.
- Acetyl-CoA + Hexanoyl-CoA (n-C6:0CoA) ⇌ 3-Oxooctanoyl-CoA + CoA in the cytosol. Acetyl-CoA C-acyltransferase (hexanoyl-CoA) (r) (EC 2.3.1.9), no gene assigned.
- 3-Oxooctanoyl-CoA + H+ + NADH ⇌ (S)-3-Hydroxyoctanoyl-CoA + NAD+ in the cytosol. 3-hydroxyacyl-CoA dehydrogenase (3-oxooctanoyl-CoA) (EC 1.1.1.35), encoded by WP_019950484.1.
- (S)-3-Hydroxyoctanoyl-CoA + NAD+ → 3-Oxooctanoyl-CoA + H+ + NADH in the cytosol. 3-hydroxyacyl-CoA dehydrogenase (3-oxooctanoyl-CoA) (EC 1.1.1.35), encoded by WP_019952002.1.
- Acetyl-CoA + Octanoyl-CoA (n-C8:0CoA) ⇌ 3-Oxodecanoyl-CoA + CoA in the cytosol. Acetyl-CoA C-acyltransferase (octanoyl-CoA) (r) (EC 2.3.1.9), no gene assigned.
- 3-Oxodecanoyl-CoA + H+ + NADH ⇌ (S)-3-Hydroxydecanoyl-CoA + NAD+ in the cytosol. 3-hydroxyacyl-CoA dehydrogenase (3-oxodecanoyl-CoA) (EC 1.1.1.35), encoded by WP_019950484.1.
- (S)-3-Hydroxydecanoyl-CoA + NAD+ → 3-Oxodecanoyl-CoA + H+ + NADH in the cytosol. 3-hydroxyacyl-CoA dehydrogenase (3-oxodecanoyl-CoA) (EC 1.1.1.35), encoded by WP_019952002.1.
- 3-Oxooctadecanoyl-CoA + CoA ⇌ Acetyl-CoA + Palmitoyl-CoA (n-C16:0CoA) in the cytosol. Acetyl-CoA acyltransferase (hexadecanoyl-CoA), (r), no gene assigned.
- Acetyl-CoA + ATP + Bicarbonate → ADP + H+ + Malonyl-CoA + Phosphate in the cytosol. Acetyl-CoA carboxylase (EC 6.4.1.2), encoded by WP_019950630.1 and WP_019951490.1 and WP_019951491.1 and WP_019951531.1.
- Acyl carrier protein + Malonyl-CoA ⇌ CoA + Malonyl-[acyl-carrier protein] in the cytosol. Malonyl-CoA-ACP transacylase (EC 2.3.1.86), encoded by WP_019951637.1 or (WP_019951637.1 and WP_019951639.1).
- Acetyl-ACP + H+ + Malonyl-[acyl-carrier protein] → Acyl carrier protein + Acetoacetyl-ACP + CO2 in the cytosol. Beta-ketoacyl-ACP synthase (EC 2.3.1.86), encoded by WP_019951217.1 or WP_019951422.1 or WP_019951640.1 or WP_033195554.1 or WP_083920949.1.
- Acyl carrier protein + Acetyl-CoA ⇌ Acetyl-ACP + CoA in the cytosol. Acetyl-CoA ACP transacylase (EC 2.3.1.86), encoded by WP_019951217.1 or WP_019951422.1 or WP_033195554.1 or WP_083920949.1.
- Acetyl-CoA + H+ + Malonyl-[acyl-carrier protein] → Acetoacetyl-ACP + CO2 + CoA in the cytosol. Beta-ketoacyl-ACP synthase (2) (EC 2.3.1.180), encoded by WP_033195554.1 or WP_083920949.1.
- Dodecanoyl-ACP (n-C12:0ACP) + 2 H+ + Malonyl-[acyl-carrier protein] + NADPH → (R)-3-Hydroxytetradecanoyl-[acyl-carrier protein] + Acyl carrier protein + CO2 + NADP+ in the cytosol. 3-hydroxy-myristoyl-ACP synthesis, encoded by WP_019950065.1 and WP_019951640.1.
- H+ + Malonyl-[acyl-carrier protein] → Acetyl-ACP + CO2 in the cytosol. Malonyl-ACP decarboxylase (EC 4.1.1.87), encoded by WP_019951422.1 or WP_033195554.1 or WP_083920949.1.
- (S)-3-Hydroxyhexanoyl-CoA ⇌ H2O + Trans-Hex-2-enoyl-CoA in the cytosol. 3-hydroxyacyl-CoA dehydratase (3-hydroxyhexanoyl-CoA) (EC 4.2.1.74), no gene assigned.
- 3-Oxohexanoyl-CoA + H+ + NADH ⇌ (S)-3-Hydroxyhexanoyl-CoA + NAD+ in the cytosol. 3-hydroxyacyl-CoA dehydrogenase (3-oxohexanoyl-CoA) (EC 1.1.1.35), encoded by WP_019950484.1.
- (S)-3-Hydroxyhexanoyl-CoA + NAD+ → 3-Oxohexanoyl-CoA + H+ + NADH in the cytosol. 3-hydroxyacyl-CoA dehydrogenase (3-oxohexanoyl-CoA) (EC 1.1.1.35), encoded by WP_019952002.1.
- 3-Oxododecanoyl-CoA + H+ + NADH ⇌ (S)-3-Hydroxydodecanoyl-CoA + NAD+ in the cytosol. 3-hydroxyacyl-CoA dehydrogenase (3-oxododecanoyl-CoA) (EC 1.1.1.35), encoded by WP_019950484.1.
- (S)-3-Hydroxydodecanoyl-CoA + NAD+ → 3-Oxododecanoyl-CoA + H+ + NADH in the cytosol. 3-hydroxyacyl-CoA dehydrogenase (3-oxododecanoyl-CoA) (EC 1.1.1.35), encoded by WP_019952002.1.
- 3-Oxotetradecanoyl-CoA + H+ + NADH ⇌ (S)-3-Hydroxytetradecanoyl-CoA + NAD+ in the cytosol. 3-hydroxyacyl-CoA dehydrogenase (3-oxotetradecanoyl-CoA) (EC 1.1.1.35), encoded by WP_019950484.1.
- (S)-3-Hydroxytetradecanoyl-CoA + NAD+ → 3-Oxotetradecanoyl-CoA + H+ + NADH in the cytosol. 3-hydroxyacyl-CoA dehydrogenase (3-oxotetradecanoyl-CoA) (EC 1.1.1.35), encoded by WP_019952002.1.
- 3-Oxohexadecanoyl-CoA + H+ + NADH ⇌ (S)-3-Hydroxyhexadecanoyl-CoA + NAD+ in the cytosol. 3-hydroxyacyl-CoA dehydrogenase (3-oxohexadecanoyl-CoA) (EC 1.1.1.35), encoded by WP_019950484.1.
- (S)-3-Hydroxyhexadecanoyl-CoA + NAD+ → 3-Oxohexadecanoyl-CoA + H+ + NADH in the cytosol. 3-hydroxyacyl-CoA dehydrogenase (3-oxohexadecanoyl-CoA) (EC 1.1.1.35), encoded by WP_019952002.1.
- 3-Oxooctadecanoyl-CoA + H+ + NADH ⇌ (S)-3-Hydroxyoctadecanoyl-CoA + NAD+ in the cytosol. 3-hydroxyacyl-CoA dehydrogenase (3-oxooctadecanoyl-CoA), peroxisomal (EC 1.1.1.35), encoded by WP_019950484.1.
- (S)-3-Hydroxyoctadecanoyl-CoA + NAD+ → 3-Oxooctadecanoyl-CoA + H+ + NADH in the cytosol. 3-hydroxyacyl-CoA dehydrogenase (3-oxooctadecanoyl-CoA) (EC 1.1.1.35), encoded by WP_019952002.1.